Regulon: Zpz_sc01642.1.g00060.1.am.mk targets (part 2 of 2)
Species: Zoysia pacifica
Database: PlantRegMap

Genes with the motif in their promoter, continued:
Zpz_sc00128.1.g00100.1.sm.mkhc, Zpz_sc03433.1.g00050.1.am.mk, Zpz_sc01430.1.g00010.1.am.mk, Zpz_sc01275.1.g00100.1.am.mk, Zpz_sc05663.1.g00020.1.sm.mk, Zpz_sc01113.1.g00120.1.sm.mk, Zpz_sc00033.1.g00090.1.am.mk, Zpz_sc01183.1.g00110.1.sm.mkhc, Zpz_sc01364.1.g00050.1.sm.mkhc, Zpz_sc01457.1.g00060.1.sm.mkhc, Zpz_sc00353.1.g00080.1.am.mk, Zpz_sc00931.1.g00210.1.am.mk, Zpz_sc00960.1.g00120.1.sm.mk, Zpz_sc01871.1.g00120.1.sm.mkhc, Zpz_sc03644.1.g00060.1.am.mk, Zpz_sc03527.1.g00030.1.sm.mkhc, Zpz_sc00587.1.g00130.1.sm.mkhc, Zpz_sc00169.1.g00490.1.am.mk, Zpz_sc03830.1.g00040.1.sm.mkhc, Zpz_sc01482.1.g00090.1.sm.mk, Zpz_sc08226.1.g00010.1.am.mk, Zpz_sc00099.1.g00190.1.am.mk, Zpz_sc00527.1.g00370.1.sm.mkhc, Zpz_sc02273.1.g00060.1.am.mk, Zpz_sc01719.1.g00120.1.sm.mk,
Zpz_sc00749.1.g00100.1.am.mk, Zpz_sc00235.1.g00210.1.sm.mkhc, Zpz_sc04902.1.g00010.1.am.mk, Zpz_sc01725.1.g00010.1.am.mk, Zpz_sc04189.1.g00030.1.am.mkhc, Zpz_sc02597.1.g00100.1.am.mk, Zpz_sc03342.1.g00020.1.am.mkhc, Zpz_sc04099.1.g00040.1.sm.mk, Zpz_sc00110.1.g00670.1.am.mkhc, Zpz_sc01871.1.g00110.1.sm.mkhc, Zpz_sc00714.1.g00160.1.am.mk, Zpz_sc00149.1.g00690.1.sm.mk, Zpz_sc02428.1.g00040.1.am.mk, Zpz_sc03956.1.g00020.1.am.mk, Zpz_sc03062.1.g00100.1.sm.mk, Zpz_sc00526.1.g00040.1.am.mk, Zpz_sc01907.1.g00060.1.sm.mk, Zpz_sc01213.1.g00010.1.am.mk, Zpz_sc01287.1.g00130.1.sm.mkhc, Zpz_sc00003.1.g01480.1.sm.mkhc, Zpz_sc01588.1.g00070.1.am.mk, Zpz_sc02713.1.g00090.1.am.mk, Zpz_sc01083.1.g00050.1.am.mk, Zpz_sc02591.1.g00100.1.sm.mkhc, Zpz_sc00581.1.g00080.1.am.mk,
Zpz_sc03994.1.g00020.1.am.mk, Zpz_sc01237.1.g00110.1.sm.mk, Zpz_sc01008.1.g00230.1.sm.mkhc, Zpz_sc00882.1.g00020.1.sm.mk, Zpz_sc08624.1.g00010.1.am.mk, Zpz_sc03080.1.g00100.1.am.mk, Zpz_sc00501.1.g00250.1.sm.mk, Zpz_sc00531.1.g00010.1.sm.mk, Zpz_sc01627.1.g00110.1.am.mk, Zpz_sc02629.1.g00080.1.sm.mkhc, Zpz_sc03845.1.g00040.1.am.mk, Zpz_sc00125.1.g00240.1.am.mk, Zpz_sc01772.1.g00040.1.sm.mkhc, Zpz_sc00148.1.g00270.1.sm.mkhc, Zpz_sc02512.1.g00080.1.am.mk, Zpz_sc01240.1.g00200.1.am.mk, Zpz_sc00726.1.g00020.1.sm.mk, Zpz_sc01681.1.g00040.1.sm.mk, Zpz_sc01879.1.g00210.1.sm.mk, Zpz_sc00401.1.g00170.1.am.mk, Zpz_sc01002.1.g00150.1.am.mk, Zpz_sc00209.1.g00230.1.am.mkhc, Zpz_sc00016.1.g01060.1.sm.mkhc, Zpz_sc02055.1.g00030.1.am.mk, Zpz_sc01653.1.g00200.1.am.mk,
Zpz_sc05346.1.g00020.1.am.mk, Zpz_sc00043.1.g00180.1.sm.mk, Zpz_sc01403.1.g00120.1.sm.mk, Zpz_sc01324.1.g00170.1.sm.mkhc, Zpz_sc02317.1.g00130.1.sm.mk, Zpz_sc00139.1.g00010.1.sm.mk, Zpz_sc00086.1.g00720.1.sm.mkhc, Zpz_sc02317.1.g00020.1.sm.mk, Zpz_sc01627.1.g00170.1.am.mk, Zpz_sc04966.1.g00010.1.am.mk, Zpz_sc00705.1.g00030.1.am.mk, Zpz_sc03981.1.g00040.1.am.mk, Zpz_sc00318.1.g00190.1.am.mk, Zpz_sc00134.1.g00340.1.am.mk, Zpz_sc01216.1.g00170.1.sm.mk, Zpz_sc00812.1.g00150.1.am.mk, Zpz_sc00172.1.g00190.1.am.mk, Zpz_sc01677.1.g00130.1.am.mkhc, Zpz_sc00184.1.g00050.1.sm.mk, Zpz_sc00792.1.g00230.1.am.mkhc, Zpz_sc04295.1.g00040.1.am.mk, Zpz_sc05860.1.g00010.1.am.mk, Zpz_sc00007.1.g00480.1.sm.mkhc, Zpz_sc00785.1.g00090.1.am.mk, Zpz_sc00661.1.g00360.1.sm.mkhc,
Zpz_sc04040.1.g00020.1.am.mk, Zpz_sc02648.1.g00090.1.am.mk, Zpz_sc01271.1.g00220.1.sm.mk, Zpz_sc00236.1.g00020.1.am.mkhc, Zpz_sc00318.1.g00050.1.sm.mk, Zpz_sc01346.1.g00080.1.sm.mkhc, Zpz_sc01215.1.g00020.1.sm.mk, Zpz_sc00322.1.g00270.1.am.mk, Zpz_sc00800.1.g00010.1.am.mkhc, Zpz_sc01287.1.g00020.1.am.mk, Zpz_sc01281.1.g00140.1.am.mk, Zpz_sc01315.1.g00050.1.am.mk, Zpz_sc00175.1.g00590.1.am.mk, Zpz_sc02195.1.g00080.1.sm.mkhc, Zpz_sc01105.1.g00010.1.am.mk, Zpz_sc02951.1.g00070.1.am.mk, Zpz_sc00831.1.g00060.1.sm.mkhc, Zpz_sc00886.1.g00040.1.sm.mkhc, Zpz_sc00158.1.g00370.1.am.mk, Zpz_sc03910.1.g00060.1.sm.mkhc, Zpz_sc00042.1.g00280.1.sm.mk, Zpz_sc00148.1.g00030.1.sm.mk, Zpz_sc00007.1.g01740.1.am.mk, Zpz_sc00425.1.g00340.1.sm.mkhc, Zpz_sc05065.1.g00010.1.sm.mk,
Zpz_sc00268.1.g00270.1.sm.mkhc, Zpz_sc01220.1.g00040.1.am.mk, Zpz_sc00266.1.g00300.1.am.mk, Zpz_sc05195.1.g00030.1.sm.mk, Zpz_sc02302.1.g00030.1.sm.mkhc, Zpz_sc01762.1.g00020.1.am.mk, Zpz_sc01492.1.g00060.1.am.mk, Zpz_sc01124.1.g00220.1.sm.mkhc, Zpz_sc00687.1.g00250.1.am.mk, Zpz_sc00899.1.g00080.1.am.mk, Zpz_sc03675.1.g00040.1.sm.mk, Zpz_sc00235.1.g00130.1.am.mk, Zpz_sc05044.1.g00010.1.es.mkhc, Zpz_sc00726.1.g00070.1.sm.mkhc, Zpz_sc03314.1.g00020.1.am.mk, Zpz_sc00699.1.g00110.1.am.mk, Zpz_sc00232.1.g00050.1.sm.mkhc, Zpz_sc02775.1.g00070.1.am.mk, Zpz_sc00704.1.g00010.1.am.mk, Zpz_sc04975.1.g00010.1.am.mk, Zpz_sc04758.1.g00030.1.sm.mk, Zpz_sc02904.1.g00090.1.sm.mk, Zpz_sc02093.1.g00030.1.am.mk, Zpz_sc04221.1.g00020.1.sm.mkhc, Zpz_sc00021.1.g00530.1.am.mk,
Zpz_sc01042.1.g00160.1.sm.mkhc, Zpz_sc00080.1.g00300.1.am.mk, Zpz_sc00015.1.g00370.1.sm.mkhc, Zpz_sc04569.1.g00030.1.am.mk, Zpz_sc00983.1.g00130.1.am.mk, Zpz_sc02359.1.g00080.1.sm.mk, Zpz_sc02016.1.g00010.1.am.mk, Zpz_sc00039.1.g00320.1.am.mk, Zpz_sc03019.1.g00020.1.sm.mk, Zpz_sc00556.1.g00050.1.sm.mkhc, Zpz_sc01676.1.g00050.1.am.mk, Zpz_sc00077.1.g00310.1.sm.mk, Zpz_sc01292.1.g00130.1.sm.mk, Zpz_sc00121.1.g00360.1.am.mk, Zpz_sc01689.1.g00120.1.sm.mk, Zpz_sc02352.1.g00090.1.am.mk, Zpz_sc03360.1.g00010.1.am.mk, Zpz_sc00925.1.g00030.1.am.mk, Zpz_sc00845.1.g00220.1.sm.mkhc, Zpz_sc01374.1.g00090.1.am.mk, Zpz_sc02202.1.g00060.1.am.mk, Zpz_sc03030.1.g00040.1.am.mk, Zpz_sc00718.1.g00060.1.sm.mkhc, Zpz_sc00056.1.g00110.1.am.mk, Zpz_sc02688.1.g00120.1.am.mk,
Zpz_sc04854.1.g00030.1.am.mk, Zpz_sc04428.1.g00050.1.sm.mkhc, Zpz_sc00156.1.g00130.1.am.mk, Zpz_sc05060.1.g00030.1.sm.mkhc, Zpz_sc01224.1.g00110.1.sm.mk, Zpz_sc00169.1.g00120.1.sm.mkhc, Zpz_sc01305.1.g00250.1.sm.mk, Zpz_sc00389.1.g00180.1.sm.mkhc, Zpz_sc01627.1.g00180.1.am.mk, Zpz_sc01387.1.g00040.1.am.mk, Zpz_sc00016.1.g01500.1.am.mk, Zpz_sc01397.1.g00060.1.sm.mkhc, Zpz_sc02378.1.g00080.1.am.mk, Zpz_sc03240.1.g00010.1.sm.mk, Zpz_sc01007.1.g00020.1.am.mk, Zpz_sc00003.1.g01470.1.am.mk, Zpz_sc01504.1.g00080.1.am.mk, Zpz_sc00175.1.g00340.1.sm.mk, Zpz_sc01521.1.g00060.1.sm.mkhc, Zpz_sc00491.1.g00270.1.sm.mkhc, Zpz_sc02202.1.g00030.1.sm.mk, Zpz_sc00036.1.g00080.1.am.mk, Zpz_sc00095.1.g00380.1.sm.mkhc, Zpz_sc01229.1.g00030.1.sm.mkhc, Zpz_sc05258.1.g00030.1.sm.mk,
Zpz_sc03857.1.g00040.1.am.mk, Zpz_sc00033.1.g00020.1.sm.mkhc, Zpz_sc00740.1.g00050.1.am.mk, Zpz_sc02391.1.g00050.1.sm.mkhc, Zpz_sc02457.1.g00080.1.am.mk, Zpz_sc01682.1.g00060.1.sm.mk, Zpz_sc04082.1.g00040.1.am.mk, Zpz_sc00401.1.g00180.1.sm.mk, Zpz_sc00039.1.g00310.1.am.mk, Zpz_sc00241.1.g00130.1.am.mk, Zpz_sc01196.1.g00180.1.am.mk, Zpz_sc00699.1.g00050.1.am.mk, Zpz_sc01521.1.g00070.1.sm.mkhc, Zpz_sc00384.1.g00030.1.am.mk, Zpz_sc00349.1.g00010.1.am.mkhc, Zpz_sc03970.1.g00040.1.am.mk, Zpz_sc01546.1.g00060.1.am.mk, Zpz_sc02465.1.g00020.1.sm.mkhc, Zpz_sc05363.1.g00020.1.am.mk, Zpz_sc00549.1.g00140.1.am.mk, Zpz_sc00132.1.g00600.1.am.mk, Zpz_sc02764.1.g00070.1.sm.mk, Zpz_sc01147.1.g00090.1.sm.mkhc, Zpz_sc03549.1.g00040.1.am.mk, Zpz_sc00802.1.g00050.1.am.mk,
Zpz_sc02461.1.g00100.1.am.mk, Zpz_sc01746.1.g00120.1.sm.mk, Zpz_sc01068.1.g00020.1.sm.mk, Zpz_sc04487.1.g00030.1.am.mkhc, Zpz_sc03185.1.g00030.1.sm.mkhc, Zpz_sc01683.1.g00140.1.am.mk, Zpz_sc00087.1.g00230.1.sm.mk, Zpz_sc01915.1.g00060.1.am.mk, Zpz_sc00282.1.g00020.1.sm.mk, Zpz_sc02559.1.g00040.1.am.mk, Zpz_sc01335.1.g00100.1.sm.mkhc, Zpz_sc01213.1.g00130.1.am.mk, Zpz_sc00351.1.g00270.1.sm.mk, Zpz_sc02676.1.g00060.1.am.mkhc, Zpz_sc00322.1.g00300.1.sm.mkhc, Zpz_sc00660.1.g00040.1.am.mk, Zpz_sc01248.1.g00240.1.am.mk, Zpz_sc01050.1.g00030.1.am.mkhc, Zpz_sc00043.1.g00130.1.sm.mkhc, Zpz_sc00246.1.g00530.1.am.mk, Zpz_sc02434.1.g00020.1.sm.mk, Zpz_sc01020.1.g00190.1.sm.mk, Zpz_sc00137.1.g00450.1.sm.mkhc, Zpz_sc01694.1.g00210.1.am.mk, Zpz_sc01101.1.g00140.1.sm.mk,
Zpz_sc00393.1.g00320.1.am.mk, Zpz_sc00368.1.g00240.1.sm.mkhc, Zpz_sc01901.1.g00170.1.sm.mkhc, Zpz_sc00102.1.g00090.1.sm.mkhc, Zpz_sc02926.1.g00060.1.sm.mk, Zpz_sc00466.1.g00430.1.am.mkhc, Zpz_sc00395.1.g00140.1.am.mk, Zpz_sc00181.1.g00520.1.am.mk, Zpz_sc00901.1.g00140.1.am.mk, Zpz_sc00001.1.g00870.1.sm.mkhc, Zpz_sc05214.1.g00020.1.sm.mk, Zpz_sc01232.1.g00090.1.am.mk, Zpz_sc02794.1.g00040.1.am.mk, Zpz_sc04360.1.g00020.1.sm.mkhc, Zpz_sc10774.1.g00010.1.am.mk, Zpz_sc01269.1.g00120.1.sm.mkhc, Zpz_sc00551.1.g00030.1.am.mk, Zpz_sc00432.1.g00090.1.sm.mkhc, Zpz_sc00648.1.g00030.1.am.mk, Zpz_sc00639.1.g00030.1.sm.mk, Zpz_sc01322.1.g00190.1.am.mkhc, Zpz_sc03297.1.g00020.1.am.mk, Zpz_sc00053.1.g00390.1.am.mk, Zpz_sc00368.1.g00010.1.am.mk, Zpz_sc04378.1.g00030.1.sm.mkhc,
Zpz_sc00020.1.g01080.1.sm.mkhc, Zpz_sc03462.1.g00040.1.am.mk, Zpz_sc00294.1.g00150.1.sm.mkhc, Zpz_sc01801.1.g00120.1.sm.mk, Zpz_sc05508.1.g00010.1.sm.mkhc, Zpz_sc01723.1.g00200.1.sm.mk, Zpz_sc00062.1.g00770.1.am.mk, Zpz_sc00006.1.g00080.1.sm.mkhc, Zpz_sc00003.1.g00350.1.sm.mk, Zpz_sc00741.1.g00060.1.am.mk, Zpz_sc00209.1.g00200.1.sm.mk, Zpz_sc05798.1.g00010.1.sm.mkhc, Zpz_sc01748.1.g00110.1.am.mkhc, Zpz_sc01168.1.g00150.1.sm.mk, Zpz_sc02348.1.g00040.1.am.mk, Zpz_sc01220.1.g00150.1.am.mk, Zpz_sc00657.1.g00220.1.am.mkhc, Zpz_sc00072.1.g00220.1.sm.mkhc, Zpz_sc00239.1.g00420.1.am.mk, Zpz_sc01703.1.g00080.1.sm.mkhc, Zpz_sc00146.1.g00690.1.am.mk, Zpz_sc00620.1.g00280.1.sm.mk, Zpz_sc00393.1.g00300.1.am.mk, Zpz_sc01914.1.g00130.1.sm.mkhc, Zpz_sc02807.1.g00030.1.sm.mkhc,
Zpz_sc02398.1.g00010.1.am.mk, Zpz_sc01716.1.g00030.1.am.mk, Zpz_sc00416.1.g00240.1.am.mk, Zpz_sc00412.1.g00420.1.sm.mkhc, Zpz_sc00241.1.g00060.1.am.mk, Zpz_sc00058.1.g00140.1.am.mk, Zpz_sc00174.1.g00290.1.am.mkhc, Zpz_sc00095.1.g00610.1.sm.mk, Zpz_sc01089.1.g00040.1.am.mk, Zpz_sc00012.1.g00120.1.am.mk, Zpz_sc00090.1.g00210.1.am.mk, Zpz_sc00181.1.g00620.1.am.mk, Zpz_sc03157.1.g00010.1.am.mk, Zpz_sc00095.1.g00620.1.am.mk, Zpz_sc04208.1.g00020.1.am.mk, Zpz_sc00016.1.g00310.1.am.mkhc, Zpz_sc05487.1.g00010.1.am.mk, Zpz_sc01122.1.g00080.1.am.mkhc, Zpz_sc04790.1.g00030.1.am.mk, Zpz_sc03675.1.g00020.1.am.mk, Zpz_sc02463.1.g00150.1.sm.mkhc, Zpz_sc01752.1.g00120.1.am.mk, Zpz_sc00020.1.g01180.1.sm.mk, Zpz_sc00158.1.g00620.1.sm.mkhc, Zpz_sc01609.1.g00120.1.am.mkhc,
Zpz_sc01275.1.g00090.1.sm.mk, Zpz_sc00452.1.g00070.1.sm.mkhc, Zpz_sc00242.1.g00300.1.sm.mk, Zpz_sc00406.1.g00260.1.sm.mk, Zpz_sc03513.1.g00010.1.am.mk, Zpz_sc00907.1.g00170.1.sm.mk, Zpz_sc00017.1.g01390.1.am.mk, Zpz_sc02221.1.g00040.1.am.mk, Zpz_sc01838.1.g00150.1.sm.mk, Zpz_sc00655.1.g00070.1.am.mk, Zpz_sc02230.1.g00030.1.sm.mkhc, Zpz_sc02813.1.g00040.1.sm.mkhc, Zpz_sc02911.1.g00060.1.sm.mk, Zpz_sc00237.1.g00720.1.sm.mk, Zpz_sc01085.1.g00180.1.sm.mkhc, Zpz_sc01187.1.g00070.1.am.mkhc, Zpz_sc03483.1.g00010.1.am.mk, Zpz_sc00823.1.g00090.1.am.mk, Zpz_sc03783.1.g00070.1.sm.mk, Zpz_sc00224.1.g00250.1.sm.mkhc, Zpz_sc01074.1.g00190.1.sm.mkhc, Zpz_sc02552.1.g00010.1.am.mk, Zpz_sc00486.1.g00160.1.am.mk, Zpz_sc00081.1.g00070.1.sm.mk, Zpz_sc00013.1.g00070.1.am.mk,
Zpz_sc01985.1.g00020.1.am.mk, Zpz_sc00246.1.g00070.1.am.mk, Zpz_sc00358.1.g00050.1.am.mk, Zpz_sc02594.1.g00030.1.sm.mk, Zpz_sc03420.1.g00050.1.am.mk, Zpz_sc00110.1.g00500.1.sm.mkhc, Zpz_sc00955.1.g00240.1.sm.mk, Zpz_sc00148.1.g00560.1.sm.mk, Zpz_sc00548.1.g00040.1.sm.mk, Zpz_sc00466.1.g00410.1.am.mk, Zpz_sc02613.1.g00070.1.am.mk, Zpz_sc03030.1.g00020.1.am.mk, Zpz_sc00523.1.g00010.1.sm.mk, Zpz_sc00061.1.g00290.1.sm.mkhc, Zpz_sc01458.1.g00040.1.sm.mk, Zpz_sc02119.1.g00010.1.am.mk, Zpz_sc01828.1.g00080.1.am.mk, Zpz_sc02006.1.g00130.1.am.mk, Zpz_sc02840.1.g00110.1.am.mk, Zpz_sc01101.1.g00210.1.sm.mkhc, Zpz_sc00810.1.g00080.1.sm.mk, Zpz_sc00684.1.g00250.1.am.mk, Zpz_sc01723.1.g00110.1.am.mkhc, Zpz_sc00096.1.g00180.1.sm.mk, Zpz_sc01023.1.g00010.1.sm.mkhc,
Zpz_sc05095.1.g00050.1.sm.mkhc, Zpz_sc00001.1.g02250.1.sm.mk, Zpz_sc00291.1.g00160.1.am.mk, Zpz_sc12155.1.g00010.1.am.mk, Zpz_sc02191.1.g00090.1.sm.mk, Zpz_sc00143.1.g00420.1.am.mk, Zpz_sc00016.1.g01050.1.am.mk, Zpz_sc00004.1.g01730.1.sm.mkhc, Zpz_sc03418.1.g00040.1.sm.mk, Zpz_sc00982.1.g00180.1.am.mk, Zpz_sc03484.1.g00060.1.sm.mk, Zpz_sc00045.1.g00300.1.sm.mk, Zpz_sc00246.1.g00010.1.am.mk, Zpz_sc02012.1.g00050.1.sm.mk, Zpz_sc00181.1.g00500.1.am.mk, Zpz_sc00288.1.g00200.1.am.mk, Zpz_sc03009.1.g00040.1.am.mk, Zpz_sc04177.1.g00030.1.am.mkhc, Zpz_sc00451.1.g00050.1.am.mk, Zpz_sc01939.1.g00160.1.sm.mk, Zpz_sc01382.1.g00100.1.sm.mk, Zpz_sc00001.1.g01740.1.sm.mkhc, Zpz_sc00235.1.g00510.1.sm.mkhc, Zpz_sc00165.1.g00580.1.am.mk, Zpz_sc04553.1.g00060.1.sm.mkhc,
Zpz_sc00628.1.g00300.1.am.mk, Zpz_sc00027.1.g00070.1.sm.mk, Zpz_sc01776.1.g00040.1.sm.mk, Zpz_sc01882.1.g00110.1.sm.mkhc, Zpz_sc00792.1.g00240.1.am.mk, Zpz_sc00644.1.g00040.1.am.mkhc, Zpz_sc01480.1.g00020.1.am.mk, Zpz_sc01880.1.g00070.1.am.mk, Zpz_sc00181.1.g00630.1.am.mk, Zpz_sc00378.1.g00150.1.am.mk, Zpz_sc00999.1.g00020.1.am.mk, Zpz_sc02177.1.g00070.1.am.mk, Zpz_sc02263.1.g00030.1.sm.mk, Zpz_sc01574.1.g00080.1.am.mk, Zpz_sc00477.1.g00040.1.sm.mk, Zpz_sc00108.1.g00040.1.am.mk, Zpz_sc00058.1.g00030.1.am.mk, Zpz_sc02910.1.g00020.1.am.mk, Zpz_sc02779.1.g00010.1.am.mk, Zpz_sc00034.1.g00220.1.sm.mkhc, Zpz_sc01794.1.g00090.1.sm.mk, Zpz_sc01862.1.g00040.1.sm.mk, Zpz_sc01128.1.g00240.1.am.mk, Zpz_sc00317.1.g00190.1.sm.mk, Zpz_sc01856.1.g00070.1.am.mk,
Zpz_sc00106.1.g00270.1.am.mkhc, Zpz_sc00111.1.g00510.1.am.mk, Zpz_sc03801.1.g00020.1.am.mk, Zpz_sc00607.1.g00100.1.am.mk, Zpz_sc00540.1.g00090.1.sm.mkhc, Zpz_sc00476.1.g00040.1.am.mk, Zpz_sc02517.1.g00060.1.sm.mk, Zpz_sc03136.1.g00040.1.sm.mk, Zpz_sc00385.1.g00500.1.am.mk, Zpz_sc00543.1.g00130.1.am.mk, Zpz_sc02770.1.g00090.1.am.mk, Zpz_sc00130.1.g00490.1.sm.mkhc, Zpz_sc01673.1.g00020.1.am.mk, Zpz_sc00235.1.g00080.1.am.mk, Zpz_sc03511.1.g00010.1.sm.mkhc, Zpz_sc00398.1.g00260.1.sm.mk, Zpz_sc05631.1.g00020.1.am.mk, Zpz_sc02089.1.g00050.1.sm.mk, Zpz_sc00608.1.g00080.1.sm.mkhc, Zpz_sc01287.1.g00060.1.sm.mk, Zpz_sc00136.1.g00120.1.es.mkhc, Zpz_sc00778.1.g00070.1.sm.mkhc, Zpz_sc00047.1.g00340.1.am.mkhc, Zpz_sc00008.1.g01390.1.am.mk, Zpz_sc00411.1.g00230.1.sm.mkhc,
Zpz_sc03204.1.g00040.1.sm.mkhc, Zpz_sc01417.1.g00190.1.sm.mk, Zpz_sc00015.1.g00990.1.sm.mk, Zpz_sc02431.1.g00080.1.am.mk, Zpz_sc02779.1.g00080.1.sm.mk, Zpz_sc00311.1.g00080.1.am.mk, Zpz_sc01973.1.g00010.1.am.mk, Zpz_sc02348.1.g00030.1.am.mk, Zpz_sc02291.1.g00010.1.am.mk, Zpz_sc02369.1.g00080.1.am.mk, Zpz_sc00510.1.g00030.1.sm.mkhc, Zpz_sc03991.1.g00050.1.am.mk, Zpz_sc01684.1.g00150.1.am.mk, Zpz_sc00437.1.g00120.1.sm.mk, Zpz_sc01536.1.g00220.1.am.mk, Zpz_sc01952.1.g00030.1.am.mkhc, Zpz_sc00224.1.g00240.1.am.mk, Zpz_sc00998.1.g00300.1.am.mk, Zpz_sc01408.1.g00050.1.sm.mkhc, Zpz_sc01336.1.g00060.1.sm.mk, Zpz_sc00401.1.g00150.1.sm.mkhc, Zpz_sc01588.1.g00050.1.sm.mk, Zpz_sc00536.1.g00090.1.am.mk, Zpz_sc01150.1.g00070.1.am.mk, Zpz_sc00787.1.g00120.1.am.mk,
Zpz_sc03208.1.g00080.1.am.mk, Zpz_sc01642.1.g00020.1.am.mk, Zpz_sc00436.1.g00100.1.sm.mk, Zpz_sc02209.1.g00100.1.sm.mkhc, Zpz_sc00740.1.g00040.1.am.mk, Zpz_sc00266.1.g00390.1.am.mk, Zpz_sc00614.1.g00260.1.sm.mk, Zpz_sc00174.1.g00530.1.am.mkhc, Zpz_sc04947.1.g00030.1.sm.mk, Zpz_sc01792.1.g00100.1.am.mk, Zpz_sc05744.1.g00010.1.am.mk, Zpz_sc00145.1.g00400.1.am.mk, Zpz_sc01276.1.g00040.1.sm.mkhc, Zpz_sc03934.1.g00020.1.am.mk, Zpz_sc02997.1.g00100.1.sm.mk, Zpz_sc02812.1.g00080.1.sm.mk, Zpz_sc00517.1.g00180.1.am.mk, Zpz_sc01484.1.g00030.1.sm.mkhc, Zpz_sc01120.1.g00120.1.sm.mkhc, Zpz_sc00053.1.g00630.1.am.mk, Zpz_sc00481.1.g00090.1.sm.mk, Zpz_sc00096.1.g00190.1.sm.mk, Zpz_sc00554.1.g00170.1.sm.mkhc, Zpz_sc11681.1.g00010.1.am.mk, Zpz_sc04601.1.g00010.1.sm.mkhc,
Zpz_sc02732.1.g00090.1.am.mk, Zpz_sc01845.1.g00020.1.sm.mk, Zpz_sc02055.1.g00020.1.am.mk, Zpz_sc00235.1.g00140.1.am.mk, Zpz_sc01808.1.g00140.1.am.mkhc, Zpz_sc00817.1.g00270.1.am.mk, Zpz_sc00208.1.g00310.1.sm.mk, Zpz_sc00377.1.g00160.1.sm.mkhc, Zpz_sc04310.1.g00020.1.sm.mk, Zpz_sc00490.1.g00100.1.sm.mk, Zpz_sc00183.1.g00250.1.am.mk, Zpz_sc03031.1.g00020.1.sm.mkhc, Zpz_sc00406.1.g00430.1.sm.mkhc, Zpz_sc00627.1.g00260.1.sm.mkhc, Zpz_sc02610.1.g00080.1.am.mk, Zpz_sc00434.1.g00190.1.am.mk, Zpz_sc01142.1.g00140.1.am.mk, Zpz_sc00063.1.g00300.1.am.mk, Zpz_sc00429.1.g00270.1.sm.mkhc, Zpz_sc00857.1.g00270.1.sm.mkhc, Zpz_sc01592.1.g00150.1.am.mk, Zpz_sc01704.1.g00040.1.am.mk, Zpz_sc00368.1.g00220.1.am.mk, Zpz_sc03150.1.g00030.1.am.mk, Zpz_sc00465.1.g00200.1.sm.mk,
Zpz_sc00792.1.g00050.1.am.mk, Zpz_sc02593.1.g00090.1.am.mk, Zpz_sc00069.1.g00050.1.sm.mkhc, Zpz_sc03983.1.g00010.1.am.mk, Zpz_sc01800.1.g00010.1.sm.mk, Zpz_sc01409.1.g00060.1.am.mk, Zpz_sc00197.1.g00420.1.sm.mk, Zpz_sc01446.1.g00050.1.am.mkhc, Zpz_sc00293.1.g00110.1.am.mk, Zpz_sc00017.1.g01180.1.am.mk, Zpz_sc00523.1.g00250.1.am.mk, Zpz_sc00110.1.g00110.1.am.mkhc, Zpz_sc00006.1.g00070.1.sm.mk, Zpz_sc04689.1.g00040.1.am.mk, Zpz_sc03184.1.g00020.1.am.mk, Zpz_sc00580.1.g00140.1.sm.mk, Zpz_sc02643.1.g00070.1.sm.mk, Zpz_sc00559.1.g00220.1.am.mk, Zpz_sc01682.1.g00130.1.am.mk, Zpz_sc01998.1.g00090.1.am.mk, Zpz_sc00717.1.g00260.1.es.mkhc, Zpz_sc00628.1.g00060.1.am.mk, Zpz_sc00292.1.g00290.1.sm.mkhc, Zpz_sc01907.1.g00070.1.am.mk, Zpz_sc04790.1.g00020.1.am.mk,
Zpz_sc02573.1.g00110.1.am.mk, Zpz_sc02982.1.g00050.1.sm.mk, Zpz_sc00847.1.g00170.1.sm.mk, Zpz_sc01170.1.g00100.1.am.mk, Zpz_sc02221.1.g00020.1.am.mk, Zpz_sc00889.1.g00010.1.sm.mk, Zpz_sc00615.1.g00040.1.sm.mk, Zpz_sc02215.1.g00060.1.sm.mk, Zpz_sc01078.1.g00070.1.sm.mkhc, Zpz_sc01254.1.g00040.1.am.mk, Zpz_sc01945.1.g00040.1.sm.mkhc, Zpz_sc00685.1.g00050.1.am.mk, Zpz_sc02101.1.g00060.1.am.mk, Zpz_sc02732.1.g00010.1.am.mk, Zpz_sc01307.1.g00010.1.sm.mk, Zpz_sc03460.1.g00040.1.am.mk, Zpz_sc01032.1.g00090.1.sm.mkhc, Zpz_sc05214.1.g00010.1.am.mk, Zpz_sc01443.1.g00050.1.sm.mkhc, Zpz_sc00587.1.g00060.1.sm.mk, Zpz_sc01652.1.g00130.1.sm.mkhc, Zpz_sc00117.1.g00610.1.sm.mk, Zpz_sc04136.1.g00050.1.am.mk, Zpz_sc00809.1.g00170.1.sm.mk, Zpz_sc00161.1.g00130.1.am.mk,
Zpz_sc01588.1.g00060.1.sm.mk, Zpz_sc02901.1.g00040.1.am.mk, Zpz_sc00124.1.g00300.1.am.mk, Zpz_sc00225.1.g00280.1.sm.mk, Zpz_sc01172.1.g00210.1.am.mk, Zpz_sc01170.1.g00110.1.sm.mkhc, Zpz_sc03239.1.g00070.1.sm.mkhc, Zpz_sc00051.1.g00120.1.am.mk, Zpz_sc05412.1.g00010.1.sm.mkhc, Zpz_sc01142.1.g00150.1.am.mk, Zpz_sc00313.1.g00410.1.sm.mk, Zpz_sc01054.1.g00110.1.am.mk, Zpz_sc02665.1.g00050.1.am.mk, Zpz_sc01265.1.g00090.1.sm.mk, Zpz_sc00599.1.g00010.1.am.mk, Zpz_sc01508.1.g00020.1.es.mkhc, Zpz_sc00322.1.g00310.1.am.mk, Zpz_sc06231.1.g00020.1.am.mk, Zpz_sc01277.1.g00030.1.am.mk, Zpz_sc02593.1.g00080.1.am.mk, Zpz_sc01689.1.g00190.1.am.mk, Zpz_sc00542.1.g00050.1.am.mk, Zpz_sc00033.1.g00370.1.am.mk, Zpz_sc00115.1.g00580.1.am.mk, Zpz_sc00690.1.g00240.1.sm.mkhc,
Zpz_sc00954.1.g00220.1.sm.mkhc, Zpz_sc00598.1.g00200.1.am.mk, Zpz_sc00033.1.g00400.1.sm.mk, Zpz_sc04906.1.g00030.1.am.mk, Zpz_sc00991.1.g00120.1.sm.mk, Zpz_sc04923.1.g00010.1.sm.mk, Zpz_sc00881.1.g00030.1.sm.mk, Zpz_sc00084.1.g00690.1.sm.mkhc, Zpz_sc00880.1.g00150.1.am.mk, Zpz_sc00313.1.g00400.1.am.mk, Zpz_sc02765.1.g00030.1.sm.mkhc, Zpz_sc04040.1.g00030.1.sm.mkhc, Zpz_sc01515.1.g00010.1.sm.mkhc, Zpz_sc00026.1.g01230.1.am.mk, Zpz_sc00344.1.g00030.1.am.mk, Zpz_sc01101.1.g00220.1.sm.mk, Zpz_sc01453.1.g00010.1.am.mk, Zpz_sc02664.1.g00060.1.am.mk, Zpz_sc00209.1.g00220.1.am.mkhc, Zpz_sc00377.1.g00170.1.sm.mkhc, Zpz_sc00107.1.g00210.1.sm.mkhc, Zpz_sc00020.1.g00480.1.am.mk, Zpz_sc06272.1.g00010.1.am.mk, Zpz_sc00074.1.g00690.1.sm.mk, Zpz_sc00013.1.g01130.1.sm.mkhc,
Zpz_sc00004.1.g01550.1.am.mk
